AMP biosynthesis via salvage pathway in Candidatus Xenolissoclinum pacificiensis L6

Class: Purine metabolism. Proteins placed by automatic annotation (unreviewed entries).

Sub-pathway: AMP from ADP
Step 1 of 1: adenylate kinase (EC 2.7.4.3). Genes: adk (P857_214, W2UZN2)
  AMP + ATP = 2 ADP [RHEA:12973]
